Organism: Ceratophyllum demersum
Source: MapMan bin assignment (PLAZA 5.0)

Genes assigned to this bin (3):
- CDE04G2434
- CDE04G2567
- CDE07G0185

MapMan bin: Protein translocation > mitochondrion > outer mitochondrion membrane SAM insertion system > component SAM/Tob55
Identifier: 23.2.2.1
Parent bin: Protein translocation > mitochondrion > outer mitochondrion membrane SAM insertion system
